Organism: Amborella trichopoda
Source: MapMan bin assignment (PLAZA 5.0)

DSP complex (6):
ATR0037G053, ATR0568G050, ATR0568G179, ATR0605G352, ATR0693G336, ATR1093G023

MapMan bin: RNA processing > RNA 3'-end processing > snRNA maturation
Identifier: 16.3.2
Parent bin: RNA processing > RNA 3'-end processing
Child terms with annotated genes: RNA processing > RNA 3'-end processing > snRNA maturation > DSP snRNA processing complex (6)
